AGORA2 Paeniclostridium sordellii R32462: Citric acid cycle
Organism: Paeniclostridium sordellii R32462
13 reactions and 12 genes.
Reactions are grouped by the subsystem they have in other AGORA2 strains.

- Carbon dioxide + Reduced ferredoxin + Succinyl-CoA → 2-Oxoglutarate + Coenzyme A + Oxidized ferredoxin + proton in the cytoplasm. 2-oxoglutarate synthase (irreversible), encoded by Paeniclostridium_sordellii_R32462__.RAST.CDS.3116 or Paeniclostridium_sordellii_R32462__.RAST.CDS.640 or Paeniclostridium_sordellii_R32462__.RAST.CDS.3114 or Paeniclostridium_sordellii_R32462__.RAST.CDS.642 or Paeniclostridium_sordellii_R32462__.RAST.CDS.641 or Paeniclostridium_sordellii_R32462__.RAST.CDS.3115 or Paeniclostridium_sordellii_R32462__.RAST.CDS.3117 or Paeniclostridium_sordellii_R32462__.RAST.CDS.639.
- Flavin adenine dinucleotide reduced + Ubiquinone-8 ⇌ Flavin adenine dinucleotide oxidized + Ubiquinol-8 in the cytoplasm. succinate dehyrdogenase (EC 1.3.99.1), no gene assigned.
- Citrate ⇌ Isocitrate in the cytoplasm. Aconitase (EC 4.2.1.3), no gene assigned.
- Isocitrate + Nicotinamide adenine dinucleotide phosphate → 2-Oxoglutarate + Carbon dioxide + Nicotinamide adenine dinucleotide phosphate - reduced in the cytoplasm. Isocitrate Dehydrogenase (NADP) (EC 1.1.1.42), no gene assigned.
- Acetyl-CoA + Water + Oxaloacetate → Citrate + Coenzyme A + proton in the cytoplasm. citrate synthase (EC 2.3.3.1, 2.3.3.16, 2.3.3.3), no gene assigned.
- Fumarate + Menaquinol 8 → Menaquinone 8 + Succinate in the cytoplasm. fumarate reductase (EC 1.3.99.1), encoded by unknown genes and Paeniclostridium_sordellii_R32462__.RAST.CDS.708 and unknown genes.
- Flavin adenine dinucleotide oxidized + Succinate ⇌ Flavin adenine dinucleotide reduced + Fumarate in the cytoplasm. succinate dehydrogenase (EC 1.3.5.2), encoded by Paeniclostridium_sordellii_R32462__.RAST.CDS.708.
- 2-Demethylmenaquinol 8 + Fumarate → 2-Demethylmenaquinone 8 + Succinate in the cytoplasm. fumarate reductase (EC 1.3.99.1), encoded by unknown genes and Paeniclostridium_sordellii_R32462__.RAST.CDS.708 and unknown genes.
- Ubiquinone-8 + Succinate → Fumarate + Ubiquinol-8 in the cytoplasm. succinate dehydrogenase (irreversible) (EC 1.3.5.2), encoded by unknown genes and Paeniclostridium_sordellii_R32462__.RAST.CDS.708 and unknown gene.
- Fumarate + Ubiquinol-8 → Ubiquinone-8 + Succinate in the cytoplasm. fumarate reductase (EC 1.3.99.1), no gene assigned.
- Fumarate + Water ⇌ L-malate in the cytoplasm. Fumarase (EC 4.2.1.2), encoded by Paeniclostridium_sordellii_R32462__.RAST.CDS.3349 or Paeniclostridium_sordellii_R32462__.RAST.CDS.3348.
- L-malate + Nicotinamide adenine dinucleotide ⇌ proton + Nicotinamide adenine dinucleotide - reduced + Oxaloacetate in the cytoplasm. Malate Dehydrogenase (EC 1.1.1.299, 1.1.1.37), no gene assigned.
- ATP + Oxaloacetate ⇌ ADP + Carbon dioxide + Phosphoenolpyruvate in the cytoplasm. phosphoenolpyruvate carboxykinase (EC 4.1.1.49), encoded by Paeniclostridium_sordellii_R32462__.RAST.CDS.1763.

Genes: Paeniclostridium_sordellii_R32462__.RAST.CDS.708, Paeniclostridium_sordellii_R32462__.RAST.CDS.3349, Paeniclostridium_sordellii_R32462__.RAST.CDS.3348, Paeniclostridium_sordellii_R32462__.RAST.CDS.3116, Paeniclostridium_sordellii_R32462__.RAST.CDS.640, Paeniclostridium_sordellii_R32462__.RAST.CDS.3114, Paeniclostridium_sordellii_R32462__.RAST.CDS.642, Paeniclostridium_sordellii_R32462__.RAST.CDS.641, Paeniclostridium_sordellii_R32462__.RAST.CDS.3115, Paeniclostridium_sordellii_R32462__.RAST.CDS.3117, Paeniclostridium_sordellii_R32462__.RAST.CDS.639, Paeniclostridium_sordellii_R32462__.RAST.CDS.1763